# Fatty acid biosynthesis - Bordetella bronchiseptica S798
KEGG pathway bbx00061
Organism: Bordetella bronchiseptica S798 (Prokaryotes > Bacteria > Betaproteobacteria > Bordetella)
Projected from a reference pathway through KEGG orthologs, so not all of it need apply to this organism.
Class: Metabolism > Lipid metabolism

Fatty acid biosynthesis, elongation (module M00083, complete in this genome)
1. Acetyl-[acyl-carrier protein] + Malonyl-[acyl-carrier protein] => Acetoacetyl-[acp]. Acetyl-[acyl-carrier protein] + Malonyl-[acyl-carrier protein] <=> Acetoacetyl-[acp] + CO2 + Acyl-carrier protein (R04355, EC 2.3.1.179). Catalysed by 3-oxoacyl-[acyl-carrier-protein] synthase II: fabF (BBS798_3534).
2. Acetoacetyl-[acp] <=> (3R)-3-Hydroxybutanoyl-[acyl-carrier protein]. (3R)-3-Hydroxybutanoyl-[acyl-carrier protein] + NADP+ <=> Acetoacetyl-[acp] + NADPH + H+ (R04533, EC 1.1.1.100). Catalysed by 3-oxoacyl-[acyl-carrier protein] reductase: fabG (BBS798_0331), BBS798_0412, BBS798_0587, BBS798_1113, BBS798_1161, fabG (BBS798_1968), fabG (BBS798_2103), BBS798_2297, BBS798_3102, BBS798_3441, fabG (BBS798_3444), fabG (BBS798_3536), fabG (BBS798_3603), BBS798_3647, BBS798_3928, BBS798_3963, BBS798_4462, fabG (BBS798_4541), BBS798_4556, fabG (BBS798_4744).
3. (3R)-3-Hydroxybutanoyl-[acyl-carrier protein] <=> But-2-enoyl-[acyl-carrier protein]. (3R)-3-Hydroxybutanoyl-[acyl-carrier protein] <=> But-2-enoyl-[acyl-carrier protein] + H2O (R04428, EC 4.2.1.59). Catalysed by 3-hydroxyacyl-[acyl-carrier-protein] dehydratase: fabZ (BBS798_2446).
4. But-2-enoyl-[acyl-carrier protein] <=> Butyryl-[acp]. Butyryl-[acp] + NAD+ <=> But-2-enoyl-[acyl-carrier protein] + NADH + H+ (R04429, EC 1.3.1.9). Catalysed by enoyl-[acyl-carrier protein] reductase I: fabI (BBS798_1345), fabI (BBS798_4060). Alternatively: Butyryl-[acp] + NADP+ <=> But-2-enoyl-[acyl-carrier protein] + NADPH + H+ (R04430, EC 1.3.1.10). Catalysed by enoyl-[acyl-carrier protein] reductase I: fabI.
5. Butyryl-[acp] + Malonyl-[acyl-carrier protein] => 3-Oxohexanoyl-[acp]. Butyryl-[acp] + Malonyl-[acyl-carrier protein] <=> 3-Oxohexanoyl-[acp] + CO2 + Acyl-carrier protein (R04952, EC 2.3.1.179). Catalysed by 3-oxoacyl-[acyl-carrier-protein] synthase II: fabF.
6. 3-Oxohexanoyl-[acp] <=> (3R)-3-Hydroxyhexanoyl-[acyl-carrier protein]. (3R)-3-Hydroxyhexanoyl-[acyl-carrier protein] + NADP+ <=> 3-Oxohexanoyl-[acp] + NADPH + H+ (R04953, EC 1.1.1.100). Catalysed by 3-oxoacyl-[acyl-carrier protein] reductase: fabG, BBS798_0412, BBS798_0587, BBS798_1113, BBS798_1161, BBS798_2297, BBS798_3102, BBS798_3441, BBS798_3647, BBS798_3928, BBS798_3963, BBS798_4462, BBS798_4556.
7. (3R)-3-Hydroxyhexanoyl-[acyl-carrier protein] <=> trans-Hex-2-enoyl-[acp]. (3R)-3-Hydroxyhexanoyl-[acyl-carrier protein] <=> trans-Hex-2-enoyl-[acp] + H2O (R04954, EC 4.2.1.59). Catalysed by 3-hydroxyacyl-[acyl-carrier-protein] dehydratase: fabZ.
8. trans-Hex-2-enoyl-[acp] <=> Hexanoyl-[acp]. Hexanoyl-[acp] + NAD+ <=> trans-Hex-2-enoyl-[acp] + NADH + H+ (R04955, EC 1.3.1.9). Catalysed by enoyl-[acyl-carrier protein] reductase I: fabI. Alternatively: Hexanoyl-[acp] + NADP+ <=> trans-Hex-2-enoyl-[acp] + NADPH + H+ (R04956, EC 1.3.1.10). Catalysed by enoyl-[acyl-carrier protein] reductase I: fabI.
9. Hexanoyl-[acp] + Malonyl-[acyl-carrier protein] => 3-Oxooctanoyl-[acp]. Hexanoyl-[acp] + Malonyl-[acyl-carrier protein] <=> 3-Oxooctanoyl-[acp] + CO2 + Acyl-carrier protein (R04957, EC 2.3.1.179). Catalysed by 3-oxoacyl-[acyl-carrier-protein] synthase II: fabF.
10. 3-Oxooctanoyl-[acp] <=> (3R)-3-Hydroxyoctanoyl-[acyl-carrier protein]. (3R)-3-Hydroxyoctanoyl-[acyl-carrier protein] + NADP+ <=> 3-Oxooctanoyl-[acp] + NADPH + H+ (R04536, EC 1.1.1.100). Catalysed by 3-oxoacyl-[acyl-carrier protein] reductase: fabG, BBS798_0412, BBS798_0587, BBS798_1113, BBS798_1161, BBS798_2297, BBS798_3102, BBS798_3441, BBS798_3647, BBS798_3928, BBS798_3963, BBS798_4462, BBS798_4556.
11. (3R)-3-Hydroxyoctanoyl-[acyl-carrier protein] <=> trans-Oct-2-enoyl-[acp]. (3R)-3-Hydroxyoctanoyl-[acyl-carrier protein] <=> trans-Oct-2-enoyl-[acp] + H2O (R04537, EC 4.2.1.59). Catalysed by 3-hydroxyacyl-[acyl-carrier-protein] dehydratase: fabZ.
12. trans-Oct-2-enoyl-[acp] <=> Octanoyl-[acp]. Octanoyl-[acp] + NAD+ <=> trans-Oct-2-enoyl-[acp] + NADH + H+ (R04958, EC 1.3.1.9). Catalysed by enoyl-[acyl-carrier protein] reductase I: fabI. Alternatively: Octanoyl-[acp] + NADP+ <=> trans-Oct-2-enoyl-[acp] + NADPH + H+ (R04959, EC 1.3.1.10). Catalysed by enoyl-[acyl-carrier protein] reductase I: fabI.
13. Octanoyl-[acp] + Malonyl-[acyl-carrier protein] => 3-Oxodecanoyl-[acp]. Octanoyl-[acp] + Malonyl-[acyl-carrier protein] <=> 3-Oxodecanoyl-[acp] + CO2 + Acyl-carrier protein (R04960, EC 2.3.1.179). Catalysed by 3-oxoacyl-[acyl-carrier-protein] synthase II: fabF.
14. 3-Oxodecanoyl-[acp] <=> (3R)-3-Hydroxydecanoyl-[acyl-carrier protein]. (3R)-3-Hydroxydecanoyl-[acyl-carrier protein] + NADP+ <=> 3-Oxodecanoyl-[acp] + NADPH (R04534, EC 1.1.1.100). Catalysed by 3-oxoacyl-[acyl-carrier protein] reductase: fabG, BBS798_0412, BBS798_0587, BBS798_1113, BBS798_1161, BBS798_2297, BBS798_3102, BBS798_3441, BBS798_3647, BBS798_3928, BBS798_3963, BBS798_4462, BBS798_4556.
15. (3R)-3-Hydroxydecanoyl-[acyl-carrier protein] <=> trans-Dec-2-enoyl-[acp]. (3R)-3-Hydroxydecanoyl-[acyl-carrier protein] <=> trans-Dec-2-enoyl-[acp] + H2O (R04535, EC 4.2.1.59). Catalysed by 3-hydroxyacyl-[acyl-carrier-protein] dehydratase: fabZ.
16. trans-Dec-2-enoyl-[acp] <=> Decanoyl-[acp]. Decanoyl-[acp] + NAD+ <=> trans-Dec-2-enoyl-[acp] + NADH + H+ (R04961, EC 1.3.1.9). Catalysed by enoyl-[acyl-carrier protein] reductase I: fabI. Alternatively: Decanoyl-[acp] + NADP+ <=> trans-Dec-2-enoyl-[acp] + NADPH + H+ (R04962, EC 1.3.1.10). Catalysed by enoyl-[acyl-carrier protein] reductase I: fabI.
17. Decanoyl-[acp] + Malonyl-[acyl-carrier protein] => 3-Oxododecanoyl-[acp]. Decanoyl-[acp] + Malonyl-[acyl-carrier protein] <=> 3-Oxododecanoyl-[acp] + CO2 + Acyl-carrier protein (R04963, EC 2.3.1.179). Catalysed by 3-oxoacyl-[acyl-carrier-protein] synthase II: fabF.
18. 3-Oxododecanoyl-[acp] <=> (3R)-3-Hydroxydodecanoyl-[acyl-carrier protein]. (3R)-3-Hydroxydodecanoyl-[acyl-carrier protein] + NADP+ <=> 3-Oxododecanoyl-[acp] + NADPH + H+ (R04964, EC 1.1.1.100). Catalysed by 3-oxoacyl-[acyl-carrier protein] reductase: fabG, BBS798_0412, BBS798_0587, BBS798_1113, BBS798_1161, BBS798_2297, BBS798_3102, BBS798_3441, BBS798_3647, BBS798_3928, BBS798_3963, BBS798_4462, BBS798_4556.
19. (3R)-3-Hydroxydodecanoyl-[acyl-carrier protein] <=> trans-Dodec-2-enoyl-[acp]. (3R)-3-Hydroxydodecanoyl-[acyl-carrier protein] <=> trans-Dodec-2-enoyl-[acp] + H2O (R04965, EC 4.2.1.59). Catalysed by 3-hydroxyacyl-[acyl-carrier-protein] dehydratase: fabZ.
20. trans-Dodec-2-enoyl-[acp] <=> Dodecanoyl-[acyl-carrier protein]. Dodecanoyl-[acyl-carrier protein] + NAD+ <=> trans-Dodec-2-enoyl-[acp] + NADH + H+ (R04724, EC 1.3.1.9). Catalysed by enoyl-[acyl-carrier protein] reductase I: fabI. Alternatively: Dodecanoyl-[acyl-carrier protein] + NADP+ <=> trans-Dodec-2-enoyl-[acp] + NADPH + H+ (R04725, EC 1.3.1.10). Catalysed by enoyl-[acyl-carrier protein] reductase I: fabI.
21. Dodecanoyl-[acyl-carrier protein] + Malonyl-[acyl-carrier protein] => 3-Oxotetradecanoyl-[acp]. Dodecanoyl-[acyl-carrier protein] + Malonyl-[acyl-carrier protein] <=> 3-Oxotetradecanoyl-[acp] + CO2 + Acyl-carrier protein (R04726, EC 2.3.1.179). Catalysed by 3-oxoacyl-[acyl-carrier-protein] synthase II: fabF.
22. 3-Oxotetradecanoyl-[acp] <=> (3R)-3-Hydroxytetradecanoyl-[acyl-carrier protein]. (3R)-3-Hydroxytetradecanoyl-[acyl-carrier protein] + NADP+ <=> 3-Oxotetradecanoyl-[acp] + NADPH + H+ (R04566, EC 1.1.1.100). Catalysed by 3-oxoacyl-[acyl-carrier protein] reductase: fabG, BBS798_0412, BBS798_0587, BBS798_1113, BBS798_1161, BBS798_2297, BBS798_3102, BBS798_3441, BBS798_3647, BBS798_3928, BBS798_3963, BBS798_4462, BBS798_4556.
23. (3R)-3-Hydroxytetradecanoyl-[acyl-carrier protein] <=> trans-Tetradec-2-enoyl-[acp]. (3R)-3-Hydroxytetradecanoyl-[acyl-carrier protein] <=> trans-Tetradec-2-enoyl-[acp] + H2O (R04568, EC 4.2.1.59). Catalysed by 3-hydroxyacyl-[acyl-carrier-protein] dehydratase: fabZ.
24. trans-Tetradec-2-enoyl-[acp] <=> Tetradecanoyl-[acp]. Tetradecanoyl-[acp] + NAD+ <=> trans-Tetradec-2-enoyl-[acp] + NADH + H+ (R04966, EC 1.3.1.9). Catalysed by enoyl-[acyl-carrier protein] reductase I: fabI. Alternatively: Tetradecanoyl-[acp] + NADP+ <=> trans-Tetradec-2-enoyl-[acp] + NADPH + H+ (R04967, EC 1.3.1.10). Catalysed by enoyl-[acyl-carrier protein] reductase I: fabI.
25. Tetradecanoyl-[acp] + Malonyl-[acyl-carrier protein] => 3-Oxohexadecanoyl-[acp]. Tetradecanoyl-[acp] + Malonyl-[acyl-carrier protein] <=> 3-Oxohexadecanoyl-[acp] + CO2 + Acyl-carrier protein (R04968, EC 2.3.1.179). Catalysed by 3-oxoacyl-[acyl-carrier-protein] synthase II: fabF.
26. 3-Oxohexadecanoyl-[acp] <=> (3R)-3-Hydroxypalmitoyl-[acyl-carrier protein]. (3R)-3-Hydroxypalmitoyl-[acyl-carrier protein] + NADP+ <=> 3-Oxohexadecanoyl-[acp] + NADPH + H+ (R04543, EC 1.1.1.100). Catalysed by 3-oxoacyl-[acyl-carrier protein] reductase: fabG, BBS798_0412, BBS798_0587, BBS798_1113, BBS798_1161, BBS798_2297, BBS798_3102, BBS798_3441, BBS798_3647, BBS798_3928, BBS798_3963, BBS798_4462, BBS798_4556.
27. (3R)-3-Hydroxypalmitoyl-[acyl-carrier protein] <=> trans-Hexadec-2-enoyl-[acp]. (3R)-3-Hydroxypalmitoyl-[acyl-carrier protein] <=> trans-Hexadec-2-enoyl-[acp] + H2O (R04544, EC 4.2.1.59). Catalysed by 3-hydroxyacyl-[acyl-carrier-protein] dehydratase: fabZ.
28. trans-Hexadec-2-enoyl-[acp] <=> Hexadecanoyl-[acp]. Hexadecanoyl-[acp] + NAD+ <=> trans-Hexadec-2-enoyl-[acp] + NADH + H+ (R04969, EC 1.3.1.9). Catalysed by enoyl-[acyl-carrier protein] reductase I: fabI. Alternatively: Hexadecanoyl-[acp] + NADP+ <=> trans-Hexadec-2-enoyl-[acp] + NADPH + H+ (R04970, EC 1.3.1.10). Catalysed by enoyl-[acyl-carrier protein] reductase I: fabI.

Fatty acid biosynthesis, initiation (module M00082, complete in this genome)
1. Acetyl-CoA <=> Malonyl-CoA. ATP + Acetyl-CoA + HCO3- <=> ADP + Orthophosphate + Malonyl-CoA (R00742, EC 6.4.1.2). Catalysed by acetyl-CoA carboxylase, biotin carboxylase subunit: accC (BBS798_1531), accC (BBS798_2520), fabG (BBS798_4166), accC (BBS798_4512); acetyl-CoA carboxylase carboxyl transferase subunit alpha: accA (BBS798_1638); acetyl-CoA carboxylase carboxyl transferase subunit beta: accD (BBS798_3552); acetyl-CoA carboxylase biotin carboxyl carrier protein: BBS798_1525, BBS798_1533, madF (BBS798_2519), fabE (BBS798_4167), BBS798_4510, accB (BBS798_4511).
2. Malonyl-CoA => Malonyl-[acyl-carrier protein]. Malonyl-CoA + Acyl-carrier protein <=> CoA + Malonyl-[acyl-carrier protein] (R01626, EC 2.3.1.39). Catalysed by [acyl-carrier-protein] S-malonyltransferase: fabD (BBS798_3537).
3. From the substrate of step 1: Acetyl-CoA => Acetyl-[acyl-carrier protein]. Reaction R01624. No gene is listed for this step.
4. Acetyl-[acyl-carrier protein] + Malonyl-[acyl-carrier protein] => Acetoacetyl-[acp]. Reaction R04355 (fabF), as in step 1 of module M00083.
* Alternative to steps 3-4: Acetyl-CoA + Malonyl-[acyl-carrier protein] => Acetoacetyl-[acp]. Acetyl-CoA + Malonyl-[acyl-carrier protein] <=> Acetoacetyl-[acp] + CoA + CO2 (R10707, EC 2.3.1.180). Catalysed by 3-oxoacyl-[acyl-carrier-protein] synthase III: BBS798_0106, fabH (BBS798_3538).

Further reactions
* Hexadecanoic acid => Palmitoyl-CoA. ATP + Hexadecanoic acid + CoA <=> AMP + Palmitoyl-CoA + Diphosphate (R01280, EC 6.2.1.3). Catalysed by long-chain-fatty-acid---CoA ligase: BBS798_0228, BBS798_0338, BBS798_0635, BBS798_1132, fadD (BBS798_1690), BBS798_2129, fadD2 (BBS798_3953).
* Acyl-[acyl-carrier protein] + Malonyl-[acyl-carrier protein] => 3-Oxoacyl-[acyl-carrier protein]. Acyl-[acyl-carrier protein] + Malonyl-[acyl-carrier protein] <=> 3-Oxoacyl-[acyl-carrier protein] + CO2 + Acyl-carrier protein (R02768, EC 2.3.1.179). Catalysed by 3-oxoacyl-[acyl-carrier-protein] synthase II: fabF.
* 3-Oxoacyl-[acyl-carrier protein] <=> (3R)-3-Hydroxyacyl-[acyl-carrier protein]. (3R)-3-Hydroxyacyl-[acyl-carrier protein] + NADP+ <=> 3-Oxoacyl-[acyl-carrier protein] + NADPH + H+ (R02767, EC 1.1.1.100). Catalysed by 3-oxoacyl-[acyl-carrier protein] reductase: fabG, BBS798_0412, BBS798_0587, BBS798_1113, BBS798_1161, BBS798_2297, BBS798_3102, BBS798_3441, BBS798_3647, BBS798_3928, BBS798_3963, BBS798_4462, BBS798_4556.
* (3R)-3-Hydroxyacyl-[acyl-carrier protein] <=> trans-2,3-Dehydroacyl-[acyl-carrier protein]. (3R)-3-Hydroxyacyl-[acyl-carrier protein] <=> trans-2,3-Dehydroacyl-[acyl-carrier protein] + H2O (R10208, EC 4.2.1.59). Catalysed by 3-hydroxyacyl-[acyl-carrier-protein] dehydratase: fabZ.
* trans-2,3-Dehydroacyl-[acyl-carrier protein] <=> Acyl-[acyl-carrier protein]. Acyl-[acyl-carrier protein] + NAD+ <=> trans-2,3-Dehydroacyl-[acyl-carrier protein] + NADH + H+ (R01403, EC 1.3.1.9). Catalysed by enoyl-[acyl-carrier protein] reductase I: fabI.
* trans-2,3-Dehydroacyl-[acyl-carrier protein] <=> Acyl-[acyl-carrier protein]. Acyl-[acyl-carrier protein] + NADP+ <=> trans-2,3-Dehydroacyl-[acyl-carrier protein] + NADPH + H+ (R01404, EC 1.3.1.10). Catalysed by enoyl-[acyl-carrier protein] reductase I: fabI.
* Hexadecanoyl-[acp] + Malonyl-[acyl-carrier protein] => 3-Oxostearoyl-[acp]. Hexadecanoyl-[acp] + Malonyl-[acyl-carrier protein] <=> 3-Oxostearoyl-[acp] + Acyl-carrier protein + CO2 (R07762, EC 2.3.1.179). Catalysed by 3-oxoacyl-[acyl-carrier-protein] synthase II: fabF.
* 3-Oxostearoyl-[acp] <=> (3R)-3-Hydroxyoctadecanoyl-[acyl-carrier protein]. 3-Oxostearoyl-[acp] + NADPH + H+ <=> (3R)-3-Hydroxyoctadecanoyl-[acyl-carrier protein] + NADP+ (R07763, EC 1.1.1.100). Catalysed by 3-oxoacyl-[acyl-carrier protein] reductase: fabG, BBS798_0412, BBS798_0587, BBS798_1113, BBS798_1161, BBS798_2297, BBS798_3102, BBS798_3441, BBS798_3647, BBS798_3928, BBS798_3963, BBS798_4462, BBS798_4556.
* (3R)-3-Hydroxyoctadecanoyl-[acyl-carrier protein] <=> (2E)-Octadecenoyl-[acp]. (3R)-3-Hydroxyoctadecanoyl-[acyl-carrier protein] <=> (2E)-Octadecenoyl-[acp] + H2O (R07764, EC 2.3.1.-, 4.2.1.-). Catalysed by 3-hydroxyacyl-[acyl-carrier-protein] dehydratase: fabZ.
* (2E)-Octadecenoyl-[acp] <=> Octadecanoyl-[acyl-carrier protein]. (2E)-Octadecenoyl-[acp] + NADH + H+ <=> Octadecanoyl-[acyl-carrier protein] + NAD+ (R07765, EC 1.3.1.9). Catalysed by enoyl-[acyl-carrier protein] reductase I: fabI.
* Long-chain fatty acid => Long-chain acyl-CoA. ATP + Long-chain fatty acid + CoA <=> AMP + Diphosphate + Long-chain acyl-CoA (R00390, EC 6.2.1.3). Catalysed by long-chain-fatty-acid---CoA ligase: BBS798_0228, BBS798_0338, BBS798_0635, BBS798_1132, fadD, BBS798_2129, fadD2.

Modules complete in this genome
* beta-Oxidation, acyl-CoA synthesis (M00086)
* Fatty acid biosynthesis, initiation (M00082)
* Fatty acid biosynthesis, elongation (M00083)
